A KEGG organism pathway
Organism: Campylobacter molothri (Prokaryotes > Bacteria > Campylobacterota > Campylobacter)
The steps and any description are KEGG's general ones. This genome's genes are matched to them by orthology.
Only part of this genome's gene assignments is listed here.

[Reactions]
Phenol => 4-Hydroxybenzoate. 4-Hydroxybenzoate <=> Phenol + CO2 (R01238, EC 4.1.1.61). Catalysed by flavin prenyltransferase: ubiX (CMOL_0688).
Benzonitrile => Benzoate. Benzonitrile + 2 H2O <=> Benzoate + Ammonia (R05591, EC 3.5.5.1). Catalysed by nitrilase: CMOL_0762.

The pathway described above: Aminobenzoate degradation - Campylobacter molothri
KEGG pathway cmol00627
Class: Metabolism > Xenobiotics biodegradation and metabolism
